Purine biosynthesis in Candidatus Nitrosotenuis cloacae SAT1

Genome GCF_000955905.1 (Nitrososphaerota); 17 of 20 orthologous groups present.

- PurF, Glutamine phosphoribosylpyrophosphate amidotransferase (COG0034; EC 2.4.2.14): SU86_RS05270 (WP_048187972.1, 478 aa)
  5-phospho-beta-D-ribosylamine + L-glutamate + diphosphate = 5-phospho-alpha-D-ribose 1-diphosphate + L-glutamine + H2O
- PurD, Phosphoribosylamine-glycine ligase (COG0151; EC 6.3.4.13): SU86_RS03445 (WP_048187488.1, 421 aa)
  5-phospho-beta-D-ribosylamine + glycine + ATP = N(1)-(5-phospho-beta-D-ribosyl)glycinamide + ADP + phosphate + H(+)
- PurN, Folate-dependent phosphoribosylglycinamide formyltransferase (COG0299; EC 2.1.2.2): SU86_RS03475 (WP_048187500.1, 207 aa)
  N(1)-(5-phospho-beta-D-ribosyl)glycinamide + (6R)-10-formyltetrahydrofolate = N(2)-formyl-N(1)-(5-phospho-beta-D-ribosyl)glycinamide + (6S)-5,6,7,8-tetrahydrofolate + H(+)
- PurU, Formyltetrahydrofolate hydrolase (COG0788; EC 3.5.1.10): SU86_RS01550 (WP_048186968.1, 278 aa)
  (6R)-10-formyltetrahydrofolate + H2O = (6S)-5,6,7,8-tetrahydrofolate + formate + H(+)
- PurL1, Phosphoribosylformylglycinamidine (FGAM) synthase, synthetase domain (COG0046; EC 6.3.5.3): SU86_RS05275 (WP_048187974.1, 721 aa)
  N(2)-formyl-N(1)-(5-phospho-beta-D-ribosyl)glycinamide + L-glutamine + ATP + H2O = 2-formamido-N(1)-(5-O-phospho-beta-D-ribosyl)acetamidine + L-glutamate + ADP + phosphate + H(+)
- PurL2, Phosphoribosylformylglycinamidine (FGAM) synthase, glutamine amidotransferase domain (COG0047; EC 6.3.5.3): SU86_RS05280 (WP_048187976.1, 226 aa)
  N(2)-formyl-N(1)-(5-phospho-beta-D-ribosyl)glycinamide + L-glutamine + ATP + H2O = 2-formamido-N(1)-(5-O-phospho-beta-D-ribosyl)acetamidine + L-glutamate + ADP + phosphate + H(+)
- PurS, Phosphoribosylformylglycinamidine (FGAM) synthase, PurS subunit (COG1828; EC 6.3.5.3): SU86_RS05290 (WP_082096153.1, 86 aa)
  N(2)-formyl-N(1)-(5-phospho-beta-D-ribosyl)glycinamide + L-glutamine + ATP + H2O = 2-formamido-N(1)-(5-O-phospho-beta-D-ribosyl)acetamidine + L-glutamate + ADP + phosphate + H(+)
- PurM, Phosphoribosylaminoimidazole (AIR) synthetase (COG0150; EC 6.3.3.1): SU86_RS06220 (WP_048188255.1, 336 aa)
  2-formamido-N(1)-(5-O-phospho-beta-D-ribosyl)acetamidine + ATP = 5-amino-1-(5-phospho-beta-D-ribosyl)imidazole + ADP + phosphate + H(+)
- PurK, Phosphoribosylaminoimidazole carboxylase (NCAIR synthetase) (COG0026; EC 6.3.4.18): SU86_RS04935 (WP_048187862.1, 381 aa)
  5-amino-1-(5-phospho-beta-D-ribosyl)imidazole + hydrogencarbonate + ATP = 5-carboxyamino-1-(5-phospho-D-ribosyl)imidazole + ADP + phosphate + 2 H(+)
- PurE, Phosphoribosylcarboxyaminoimidazole (NCAIR) mutase (COG0041; EC 5.4.99.18): SU86_RS04930 (WP_148550898.1, 190 aa)
  5-carboxyamino-1-(5-phospho-D-ribosyl)imidazole + H(+) = 5-amino-1-(5-phospho-D-ribosyl)imidazole-4-carboxylate
- PurC, Phosphoribosylaminoimidazole-succinocarboxamide (SAICAR) synthase (COG0152; EC 6.3.2.6): SU86_RS05240 (WP_048187961.1, 274 aa)
  5-amino-1-(5-phospho-D-ribosyl)imidazole-4-carboxylate + L-aspartate + ATP = (2S)-2-[5-amino-1-(5-phospho-beta-D-ribosyl)imidazole-4-carboxamido]succinate + ADP + phosphate + 2 H(+)
- PurB, Adenylosuccinate lyase (COG0015; EC 4.3.2.2): SU86_RS02245 (WP_048187104.1, 453 aa)
  (1) N(6)-(1,2-dicarboxyethyl)-AMP = fumarate + AMP. (2) (2S)-2-[5-amino-1-(5-phospho-beta-D-ribosyl)imidazole-4-carboxamido]succinate = 5-amino-1-(5-phospho-beta-D-ribosyl)imidazole-4-carboxamide + fumarate
- PurP, Phosphoribosylaminoimidazolecarboxamide-formate ligase (FAICAR synthetase) (COG1759; EC 6.3.4.23): SU86_RS04755 (WP_048187812.1, 341 aa), SU86_RS05325 (WP_048187994.1, 363 aa)
  5-amino-1-(5-phospho-beta-D-ribosyl)imidazole-4-carboxamide + formate + ATP = 5-formamido-1-(5-phospho-D-ribosyl)imidazole-4-carboxamide + ADP + phosphate
- PurA, Adenylosuccinate synthase (COG0104; EC 6.3.4.4): SU86_RS02360 (WP_048189074.1, 333 aa)
  IMP + L-aspartate + GTP = N(6)-(1,2-dicarboxyethyl)-AMP + GDP + phosphate + 2 H(+)
- GuaB, IMP dehydrogenase/GMP reductase (COG0516; EC 1.1.1.205): SU86_RS07700 (WP_048188630.1, 476 aa)
  IMP + NAD(+) + H2O = XMP + NADH + H(+)
- GuaA1, GMP synthase, glutamine amidotransferase domain (COG0518; EC 6.3.5.2): SU86_RS00370 (WP_048186751.1, 180 aa), SU86_RS02760 (WP_048187250.1, 224 aa), SU86_RS07720 (WP_048189383.1, 507 aa)
  XMP + L-glutamine + ATP + H2O = GMP + L-glutamate + AMP + diphosphate + 2 H(+)
- GuaA2, GMP synthase, PP-ATPase domain/subunit (COG0519; EC 6.3.5.2): SU86_RS07720 (WP_048189383.1, 507 aa)
  XMP + L-glutamine + ATP + H2O = GMP + L-glutamate + AMP + diphosphate + 2 H(+)
Not found in this genome: PurT (COG0027), PurH (COG0138), PurO (COG3363)
